Glyoxylate cycle in Mycolicibacterium wolinskyi

Class: Carbohydrate metabolism. Proteins placed by automatic annotation (unreviewed entries).

Sub-pathway: (S)-malate from isocitrate
Step 2 of 2: malate synthase (EC 2.3.3.9). Genes: glcB (AFM11_19980, A0A132PJC7)
  glyoxylate + acetyl-CoA + H2O = (S)-malate + CoA + H(+) [RHEA:18181]
